Aco011363 targets (part 1 of 3)
Ananas comosus, PlantRegMap

Method: promoter scan with the factor's binding motif, no further support

Genes with the motif in their promoter (6546):
Aco007030 Aco014721 Aco021974 Aco022639 Aco026928 Aco001412 Aco007920 Aco012757 Aco014410 Aco002985 Aco023453 Aco001896 Aco015932 Aco016746 Aco016860 Aco013157 Aco007705 Aco001840 Aco006090 Aco012190 Aco008017 Aco006058 Aco026861 Aco017335 Aco002054
Aco018523 Aco010506 Aco023423 Aco000255 Aco011580 Aco001734 Aco005719 Aco007777 Aco014837 Aco017345 Aco006446 Aco007958 Aco023636 Aco017741 Aco003677 Aco003295 Aco010523 Aco016927 Aco015577 Aco007553 Aco005807 Aco016382 Aco009410 Aco002939 Aco006749
Aco019720 Aco022864 Aco018547 Aco031310 Aco017420 Aco010541 Aco011024 Aco010139 Aco002477 Aco019526 Aco000936 Aco024242 Aco019207 Aco029402 Aco007924 Aco015835 Aco017740 Aco021189 Aco011122 Aco017939 Aco020149 Aco029575 Aco029732 Aco002787 Aco010557
Aco003300 Aco002445 Aco014121 Aco030680 Aco015187 Aco022072 Aco008531 Aco013571 Aco012022 Aco014630 Aco003319 Aco018352 Aco027402 Aco012863 Aco008972 Aco027360 Aco024070 Aco020547 Aco007932 Aco018092 Aco026663 Aco005435 Aco007358 Aco009690 Aco022981
Aco008692 Aco009284 Aco016323 Aco005080 Aco015845 Aco015359 Aco017981 Aco005169 Aco009868 Aco010417 Aco014679 Aco013871 Aco020782 Aco009333 Aco000684 Aco019052 Aco010389 Aco007384 Aco012119 Aco003987 Aco012386 Aco020404 Aco015864 Aco002919 Aco012468
Aco017818 Aco000474 Aco021129 Aco011418 Aco024643 Aco018095 Aco008071 Aco014033 Aco022681 Aco002417 Aco000575 Aco017380 Aco008382 Aco004246 Aco023546 Aco009594 Aco030175 Aco005991 Aco014688 Aco007499 Aco005495 Aco011628 Aco019776 Aco002455 Aco008244
Aco025262 Aco010956 Aco011376 Aco023656 Aco006447 Aco009379 Aco002314 Aco011597 Aco003322 Aco001093 Aco019991 Aco021976 Aco011100 Aco003509 Aco004315 Aco008392 Aco031331 Aco014877 Aco006874 Aco010615 Aco006162 Aco003256 Aco013805 Aco023917 Aco021511
Aco014662 Aco006170 Aco006467 Aco021852 Aco013724 Aco006842 Aco019317 Aco000775 Aco005890 Aco016251 Aco013506 Aco012375 Aco001339 Aco006886 Aco028653 Aco016817 Aco012257 Aco005314 Aco013237 Aco007684 Aco014942 Aco023654 Aco009806 Aco007128 Aco004049
Aco002265 Aco020100 Aco003831 Aco012376 Aco021927 Aco015659 Aco009008 Aco011259 Aco014695 Aco020360 Aco015843 Aco000243 Aco012691 Aco000836 Aco019108 Aco014589 Aco003787 Aco002315 Aco013913 Aco030235 Aco011010 Aco010412 Aco007502 Aco003934 Aco003069
Aco015463 Aco018569 Aco020290 Aco019193 Aco021767 Aco010647 Aco023222 Aco025933 Aco001329 Aco027259 Aco016828 Aco003777 Aco003129 Aco016058 Aco029460 Aco013162 Aco004887 Aco005438 Aco001324 Aco015361 Aco030481 Aco016346 Aco004075 Aco025805 Aco000966
Aco002727 Aco008986 Aco009968 Aco019534 Aco028228 Aco018937 Aco008759 Aco009103 Aco023118 Aco003972 Aco022136 Aco029962 Aco004621 Aco000462 Aco016473 Aco023035 Aco004405 Aco024092 Aco016239 Aco030865 Aco029768 Aco029409 Aco019651 Aco004967 Aco016353
Aco001764 Aco020187 Aco008253 Aco002921 Aco017962 Aco009402 Aco026798 Aco002333 Aco018327 Aco000461 Aco023110 Aco028327 Aco003886 Aco009540 Aco031428 Aco009477 Aco017617 Aco017680 Aco009938 Aco016463 Aco021759 Aco020752 Aco016316 Aco002753 Aco029150
Aco008547 Aco014228 Aco025627 Aco004343 Aco005879 Aco018571 Aco003888 Aco003150 Aco011738 Aco019064 Aco001978 Aco002100 Aco020413 Aco031727 Aco010796 Aco013285 Aco005387 Aco031277 Aco014756 Aco010032 Aco016658 Aco015908 Aco018862 Aco012369 Aco002673
Aco006295 Aco018184 Aco004055 Aco025790 Aco018151 Aco001961 Aco029378 Aco006239 Aco018863 Aco017570 Aco000707 Aco008932 Aco009175 Aco013030 Aco017501 Aco005179 Aco029553 Aco004078 Aco021022 Aco000577 Aco014059 Aco019416 Aco011874 Aco024134 Aco014301
Aco012362 Aco001156 Aco000346 Aco011300 Aco005900 Aco017848 Aco013706 Aco007161 Aco013904 Aco000373 Aco008492 Aco007812 Aco023184 Aco018208 Aco016087 Aco006015 Aco006314 Aco005777 Aco000220 Aco015989 Aco020279 Aco025124 Aco018106 Aco016914 Aco017459
Aco012704 Aco016639 Aco022376 Aco004797 Aco008921 Aco007207 Aco017320 Aco002203 Aco029531 Aco001678 Aco016027 Aco025910 Aco003316 Aco015669 Aco019936 Aco027336 Aco007127 Aco029923 Aco000962 Aco012511 Aco009932 Aco030083 Aco013833 Aco007674 Aco017547
Aco017986 Aco021918 Aco025111 Aco011395 Aco024729 Aco026262 Aco021483 Aco024987 Aco031325 Aco001819 Aco022742 Aco022210 Aco016228 Aco008136 Aco016856 Aco004034 Aco002064 Aco020495 Aco024976 Aco006294 Aco003246 Aco003439 Aco007509 Aco004928 Aco025082
Aco021165 Aco021749 Aco000230 Aco008471 Aco011828 Aco022715 Aco005549 Aco010813 Aco008127 Aco011335 Aco021659 Aco008398 Aco020766 Aco020262 Aco014915 Aco021664 Aco022813 Aco005242 Aco014398 Aco022061 Aco017614 Aco031780 Aco023009 Aco018513 Aco000090
Aco008557 Aco029152 Aco004951 Aco001889 Aco009687 Aco003294 Aco013629 Aco003362 Aco024586 Aco018728 Aco002291 Aco006829 Aco005225 Aco004623 Aco017207 Aco012183 Aco014542 Aco023790 Aco014371 Aco000944 Aco001892 Aco020127 Aco008066 Aco019500 Aco009609
Aco019862 Aco008874 Aco014384 Aco007243 Aco021292 Aco016308 Aco006337 Aco005799 Aco007020 Aco005567 Aco013361 Aco009313 Aco004810 Aco010178 Aco015530 Aco016662 Aco012122 Aco029774 Aco024669 Aco029280 Aco000606 Aco014708 Aco008957 Aco007280 Aco014617
Aco022746 Aco011545 Aco015247 Aco029878 Aco010156 Aco018353 Aco007878 Aco016767 Aco015352 Aco028581 Aco003855 Aco005250 Aco029920 Aco002493 Aco004061 Aco007169 Aco014353 Aco004953 Aco015261 Aco014528 Aco010400 Aco004347 Aco023477 Aco006479 Aco009969
Aco021631 Aco006452 Aco014262 Aco003811 Aco016013 Aco012182 Aco029567 Aco006369 Aco015998 Aco016137 Aco024860 Aco015741 Aco015272 Aco021015 Aco016541 Aco026890 Aco021806 Aco011810 Aco028570 Aco015900 Aco006797 Aco002525 Aco003870 Aco008669 Aco025289
Aco030941 Aco001192 Aco000232 Aco021301 Aco003663 Aco012085 Aco018166 Aco001825 Aco016106 Aco014720 Aco012788 Aco008935 Aco023133 Aco017828 Aco006222 Aco022207 Aco019619 Aco028003 Aco025911 Aco023053 Aco014351 Aco020194 Aco022517 Aco024776 Aco023217
Aco016322 Aco005005 Aco006285 Aco005693 Aco000249 Aco010321 Aco021810 Aco002219 Aco002938 Aco013221 Aco001165 Aco001452 Aco010532 Aco027504 Aco010603 Aco016381 Aco008556 Aco002220 Aco009412 Aco005082 Aco000909 Aco000449 Aco021781 Aco025934 Aco010678
Aco009608 Aco031020 Aco002585 Aco009288 Aco009292 Aco015719 Aco005282 Aco011900 Aco017656 Aco008002 Aco011556 Aco031436 Aco019972 Aco008152 Aco016060 Aco026024 Aco010589 Aco005403 Aco015360 Aco028386 Aco016125 Aco005587 Aco022971 Aco002080 Aco002793
Aco031521 Aco007698 Aco018880 Aco012385 Aco016844 Aco015299 Aco020908 Aco006741 Aco007109 Aco000381 Aco021470 Aco003210 Aco015341 Aco026304 Aco012357 Aco004255 Aco028780 Aco007247 Aco025822 Aco016617 Aco005480 Aco002680 Aco002143 Aco022558 Aco019856
Aco015324 Aco002269 Aco021275 Aco014665 Aco016626 Aco024006 Aco002521 Aco002355 Aco018915 Aco005976 Aco031450 Aco008973 Aco025878 Aco017131 Aco017249 Aco014164 Aco009368 Aco031852 Aco011686 Aco030848 Aco005937 Aco022814 Aco000174 Aco013379 Aco014550
Aco027359 Aco002571 Aco015880 Aco004301 Aco001601 Aco007140 Aco004772 Aco023785 Aco002766 Aco012720 Aco013282 Aco003553 Aco024018 Aco003672 Aco003071 Aco009227 Aco001959 Aco018695 Aco019294 Aco030697 Aco012515 Aco016540 Aco014340 Aco020411 Aco003653
Aco019369 Aco000339 Aco027890 Aco007730 Aco019879 Aco021069 Aco009274 Aco013851 Aco003434 Aco022563 Aco000669 Aco007484 Aco016672 Aco005268 Aco001308 Aco001087 Aco025066 Aco005118 Aco000277 Aco013645 Aco016163 Aco009458 Aco014457 Aco031346 Aco017403
Aco004424 Aco018128 Aco021276 Aco030284 Aco021758 Aco015970 Aco000127 Aco018006 Aco011645 Aco024234 Aco012347 Aco014307 Aco004782 Aco019703 Aco015019 Aco007981 Aco015493 Aco000130 Aco024704 Aco007214 Aco018355 Aco017479 Aco005497 Aco009688 Aco027674
Aco013640 Aco012142 Aco009013 Aco018872 Aco014754 Aco006697 Aco018678 Aco026337 Aco015218 Aco006590 Aco018605 Aco004534 Aco015259 Aco014057 Aco004046 Aco007976 Aco024398 Aco016093 Aco030417 Aco009549 Aco006734 Aco013383 Aco020865 Aco014876 Aco029248
Aco007319 Aco031132 Aco013086 Aco018711 Aco010545 Aco013341 Aco015827 Aco017959 Aco012705 Aco018536 Aco015559 Aco012652 Aco029172 Aco025974 Aco006942 Aco007794 Aco011963 Aco028484 Aco018240 Aco004155 Aco007201 Aco007186 Aco015574 Aco013087 Aco021326
Aco014682 Aco006584 Aco019067 Aco005518 Aco022054 Aco026089 Aco026557 Aco001426 Aco004400 Aco029310 Aco026413 Aco014032 Aco023132 Aco002900 Aco016375 Aco020937 Aco008259 Aco023204 Aco024154 Aco012250 Aco029817 Aco019685 Aco015213 Aco029101 Aco018256
Aco002119 Aco013281 Aco027153 Aco001971 Aco018999 Aco017985 Aco026919 Aco000351 Aco013271 Aco012017 Aco012268 Aco031258 Aco019629 Aco019117 Aco013837 Aco028032 Aco025358 Aco021125 Aco020744 Aco019542 Aco022518 Aco022696 Aco024386 Aco010329 Aco025819
Aco013723 Aco001585 Aco019360 Aco002201 Aco014313 Aco002676 Aco024560 Aco005099 Aco016055 Aco018113 Aco004435 Aco001397 Aco003152 Aco002570 Aco018873 Aco009011 Aco010592 Aco016182 Aco017243 Aco024004 Aco030784 Aco017135 Aco012793 Aco024534 Aco004816
Aco016923 Aco009541 Aco010113 Aco003765 Aco016887 Aco001983 Aco014549 Aco001178 Aco012440 Aco015579 Aco030537 Aco001271 Aco026942 Aco029683 Aco014955 Aco031871 Aco000011 Aco021210 Aco007453 Aco021828 Aco031516 Aco023565 Aco010127 Aco005717 Aco011103
Aco005123 Aco024015 Aco024687 Aco017132 Aco010184 Aco012949 Aco004310 Aco019921 Aco018629 Aco017491 Aco025462 Aco007719 Aco001980 Aco016591 Aco025625 Aco020621 Aco022198 Aco005469 Aco006635 Aco006249 Aco013393 Aco014076 Aco017332 Aco006250 Aco028135
Aco024679 Aco024466 Aco013224 Aco021569 Aco013784 Aco008252 Aco029854 Aco008247 Aco009203 Aco008627 Aco005880 Aco001773 Aco021378 Aco017504 Aco025589 Aco003468 Aco016594 Aco008868 Aco007072 Aco012251 Aco026498 Aco009602 Aco019429 Aco012427 Aco018639
Aco011406 Aco021633 Aco022723 Aco020382 Aco013557 Aco013873 Aco012243 Aco012725 Aco007720 Aco015183 Aco021537 Aco008194 Aco018213 Aco009283 Aco018882 Aco012355 Aco014801 Aco016606 Aco011400 Aco010135 Aco013633 Aco008028 Aco005721 Aco008221 Aco009372
Aco013455 Aco015006 Aco001893 Aco009564 Aco015160 Aco019116 Aco025166 Aco012542 Aco004541 Aco002475 Aco024180 Aco027121 Aco008138 Aco014199 Aco030222 Aco009487 Aco010455 Aco016038 Aco007666 Aco026200 Aco020534 Aco010777 Aco013732 Aco019060 Aco015715
Aco003956 Aco008187 Aco005452 Aco001812 Aco001562 Aco019045 Aco013861 Aco008240 Aco028183 Aco012852 Aco018211 Aco026980 Aco001815 Aco026624 Aco009739 Aco031868 Aco013453 Aco010847 Aco017419 Aco017897 Aco009185 Aco016690 Aco000837 Aco021110 Aco019577
Aco026719 Aco027351 Aco006264 Aco012987 Aco028308 Aco016394 Aco001671 Aco009396 Aco014534 Aco031835 Aco013397 Aco030915 Aco008026 Aco014919 Aco029394 Aco023778 Aco029508 Aco023741 Aco018039 Aco003261 Aco029438 Aco006094 Aco004553 Aco011083 Aco009025
Aco004021 Aco022599 Aco014759 Aco003367 Aco024023 Aco012286 Aco005457 Aco003266 Aco011143 Aco014751 Aco016420 Aco011583 Aco001848 Aco013891 Aco002372 Aco020997 Aco017402 Aco006317 Aco009572 Aco012806 Aco027193 Aco013589 Aco007927 Aco017021 Aco009962
Aco004697 Aco009974 Aco015716 Aco008226 Aco029451 Aco031094 Aco026929 Aco007603 Aco001318 Aco018444 Aco016725 Aco017219 Aco001075 Aco007891 Aco029872 Aco013607 Aco017039 Aco006958 Aco017530 Aco029120 Aco001292 Aco026877 Aco011919 Aco004051 Aco017739
Aco016285 Aco025785 Aco021282 Aco017994 Aco012937 Aco028761 Aco011312 Aco012353 Aco018460 Aco023117 Aco007847 Aco001444 Aco026661 Aco014030 Aco026249 Aco012869 Aco019529 Aco002655 Aco011041 Aco029395 Aco011830 Aco009340 Aco001160 Aco019196 Aco007010
Aco014799 Aco001760 Aco018329 Aco026472 Aco000765 Aco013073 Aco009404 Aco007254 Aco002435 Aco031048 Aco013943 Aco000218 Aco003034 Aco025011 Aco023006 Aco013786 Aco013442 Aco000536 Aco004037 Aco011238 Aco007829 Aco029164 Aco006686 Aco002800 Aco022147
Aco002332 Aco015673 Aco021628 Aco031212 Aco005756 Aco006151 Aco015021 Aco017094 Aco003157 Aco000772 Aco017097 Aco006924 Aco018088 Aco012541 Aco014308 Aco020680 Aco007566 Aco013489 Aco025931 Aco029700 Aco021748 Aco011762 Aco018070 Aco014489 Aco002600
Aco021413 Aco023960 Aco002503 Aco021800 Aco004678 Aco024462 Aco021008 Aco027482 Aco029767 Aco030368 Aco017451 Aco006792 Aco027982 Aco011392 Aco022698 Aco000869 Aco011069 Aco031657 Aco006919 Aco021929 Aco002738 Aco027078 Aco015260 Aco016198 Aco004548
Aco017396 Aco017261 Aco030515 Aco013822 Aco022076 Aco013711 Aco022392 Aco009492 Aco012145 Aco029929 Aco007353 Aco023430 Aco009265 Aco010438 Aco011398 Aco001337 Aco025810 Aco006449 Aco009782 Aco017025 Aco025004 Aco009808 Aco012192 Aco012469 Aco021709
Aco014242 Aco006496 Aco015698 Aco020703 Aco007380 Aco005590 Aco011472 Aco014247 Aco019312 Aco007907 Aco024645 Aco000793 Aco001106 Aco016919 Aco004896 Aco027053 Aco026223 Aco022176 Aco015564 Aco016094 Aco017780 Aco017701 Aco018714 Aco030409 Aco022245
Aco006395 Aco001095 Aco024031 Aco027156 Aco017847 Aco022692 Aco018959 Aco014185 Aco013000 Aco021484 Aco010625 Aco017124 Aco023943 Aco008323 Aco011187 Aco008434 Aco008416 Aco020999 Aco001697 Aco000781 Aco022877 Aco009874 Aco017211 Aco010095 Aco026808
Aco010344 Aco017116 Aco020138 Aco000311 Aco022578 Aco030192 Aco028554 Aco015641 Aco015537 Aco029616 Aco028434 Aco026310 Aco023227 Aco008572 Aco030876 Aco023865 Aco011862 Aco003588 Aco012285 Aco004921 Aco020359 Aco004759 Aco004869 Aco004344 Aco004341
Aco010490 Aco003770 Aco015474 Aco004401 Aco012224 Aco012596 Aco016078 Aco022085 Aco017198 Aco000544 Aco001306 Aco004630 Aco000069 Aco000907 Aco031314 Aco008014 Aco019363 Aco013651 Aco003883 Aco003209 Aco024544 Aco010157 Aco017769 Aco027901 Aco004908
Aco025579 Aco018064 Aco028893 Aco002313 Aco014643 Aco001555 Aco002689 Aco011939 Aco007942 Aco004592 Aco016755 Aco005161 Aco009425 Aco003424 Aco023894 Aco006470 Aco018181 Aco010430 Aco015722 Aco000242 Aco009692 Aco026785 Aco004379 Aco000810 Aco017874
Aco000100 Aco004227 Aco014399 Aco008239 Aco014793 Aco020808 Aco000852 Aco018204 Aco024995 Aco020579 Aco018115 Aco020877 Aco013857 Aco004682 Aco000348 Aco001039 Aco023214 Aco005361 Aco003631 Aco023211 Aco019792 Aco017462 Aco022980 Aco025466 Aco012844
Aco012550 Aco001274 Aco010289 Aco009262 Aco024702 Aco005375 Aco015435 Aco020214 Aco012731 Aco022643 Aco007950 Aco030500 Aco009315 Aco017338 Aco014611 Aco029260 Aco016080 Aco023817 Aco024376 Aco005233 Aco011184 Aco019395 Aco004353 Aco009081 Aco017265
Aco027611 Aco026201 Aco017969 Aco014415 Aco008249 Aco028096 Aco018548 Aco025118 Aco028720 Aco004831 Aco002404 Aco025087 Aco006921 Aco019563 Aco007063 Aco011360 Aco021117 Aco009993 Aco010431 Aco004781 Aco010386 Aco019615 Aco008688 Aco023207 Aco019218
Aco018608 Aco010326 Aco010421 Aco007804 Aco005381 Aco010109 Aco008365 Aco008174 Aco009545 Aco023381 Aco010861 Aco018059 Aco005920 Aco019540 Aco004844 Aco023640 Aco018284 Aco027660 Aco031414 Aco027716 Aco031349 Aco023515 Aco014365 Aco031243 Aco002593
Aco002563 Aco008219 Aco003628 Aco008400 Aco005237 Aco025251 Aco025641 Aco030527 Aco012240 Aco012403 Aco015626 Aco016885 Aco002397 Aco020137 Aco009895 Aco009021 Aco004877 Aco011621 Aco017080 Aco003768 Aco003151 Aco001799 Aco015432 Aco004335 Aco020575
Aco030571 Aco010498 Aco001177 Aco006087 Aco014788 Aco015363 Aco012074 Aco015228 Aco017331 Aco011741 Aco000371 Aco027981 Aco000430 Aco002732 Aco011281 Aco031545 Aco024853 Aco006257 Aco002380 Aco011962 Aco014074 Aco026691 Aco005841 Aco020912 Aco020527
Aco000670 Aco028004 Aco022278 Aco022290 Aco019202 Aco031638 Aco014288 Aco007278 Aco000091 Aco024016 Aco031736 Aco014309 Aco017235 Aco002692 Aco021422 Aco011863 Aco010943 Aco014595 Aco016512 Aco011865 Aco012502 Aco020073 Aco018507 Aco006192 Aco011918
Aco013088 Aco010875 Aco013273 Aco026063 Aco018439 Aco026888 Aco013232 Aco000576 Aco017253 Aco009320 Aco007944 Aco016830 Aco009865 Aco006445 Aco001884 Aco011593 Aco006234 Aco005620 Aco017616 Aco010775 Aco010824 Aco016241 Aco027649 Aco028593 Aco017458
Aco015566 Aco026203 Aco022283 Aco017438 Aco014635 Aco005198 Aco020509 Aco027652 Aco001232 Aco012309 Aco016260 Aco031380 Aco013576 Aco010278 Aco002121 Aco016886 Aco016728 Aco016765 Aco007255 Aco002071 Aco014854 Aco019947 Aco014962 Aco021443 Aco004496
Aco009523 Aco021335 Aco004766 Aco001935 Aco012329 Aco006706 Aco023348 Aco002405 Aco012958 Aco030365 Aco014660 Aco029751 Aco016320 Aco010442 Aco000495 Aco017200 Aco013301 Aco011898 Aco023779 Aco009145 Aco021249 Aco021099 Aco019081 Aco009553 Aco000614
Aco011188 Aco022326 Aco012040 Aco016431 Aco026629 Aco028220 Aco015534 Aco014829 Aco001460 Aco023420 Aco022017 Aco014198 Aco018540 Aco003493 Aco004963 Aco031788 Aco016692 Aco017738 Aco024640 Aco027004 Aco018440 Aco020993 Aco023111 Aco007991 Aco007181
Aco011529 Aco020120 Aco006517 Aco016871 Aco026181 Aco018858 Aco014383 Aco020121 Aco010198 Aco007234 Aco007415 Aco003793 Aco012923 Aco015424 Aco011426 Aco001856 Aco020181 Aco031762 Aco010967 Aco004820 Aco018225 Aco003426 Aco002120 Aco005576 Aco027397
Aco006602 Aco006870 Aco021725 Aco009246 Aco004509 Aco009159 Aco025874 Aco023358 Aco005344 Aco010022 Aco016778 Aco017723 Aco001346 Aco011817 Aco031732 Aco005230 Aco016969 Aco031373 Aco015130 Aco005275 Aco011879 Aco003175 Aco019190 Aco000412 Aco002717
Aco019583 Aco011324 Aco001612 Aco027959 Aco004450 Aco006309 Aco013163 Aco012342 Aco013990 Aco028328 Aco010232 Aco028732 Aco022158 Aco003270 Aco021016 Aco017268 Aco009339 Aco014947 Aco001502 Aco016109 Aco025423 Aco002205 Aco011397 Aco017487 Aco010301
Aco015760 Aco023808 Aco012664 Aco001532 Aco007460 Aco019381 Aco029520 Aco026288 Aco027593 Aco011909 Aco026721 Aco000659 Aco003328 Aco017032 Aco014916 Aco015816 Aco010607 Aco008193 Aco030255 Aco011291 Aco027248 Aco008344 Aco003508 Aco024093 Aco028222
Aco020531 Aco029188 Aco006976 Aco003809 Aco010343 Aco027558 Aco012259 Aco022013 Aco004814 Aco031745 Aco015966 Aco006549 Aco014108 Aco015387 Aco010621 Aco003559 Aco020917 Aco019397 Aco011076 Aco014820 Aco006575 Aco018517 Aco014001 Aco027086 Aco015383
Aco012839 Aco023158 Aco029619 Aco028100 Aco023524 Aco016956 Aco004005 Aco015877 Aco004132 Aco005548 Aco005754 Aco011548 Aco016735 Aco013266 Aco013895 Aco027751 Aco011662 Aco001539 Aco023092 Aco028557 Aco003591 Aco008126 Aco009747 Aco014462 Aco006352
Aco019387 Aco028949 Aco007973 Aco003806 Aco023427 Aco005885 Aco016620 Aco017807 Aco006469 Aco030514 Aco001992 Aco009190 Aco018178 Aco005322 Aco013022 Aco028435 Aco015833 Aco028897 Aco004108 Aco030868 Aco005029 Aco015709 Aco020424 Aco016507 Aco006286
Aco021668 Aco019103 Aco023518 Aco011684 Aco002682 Aco000382 Aco000076 Aco012252 Aco001524 Aco012231 Aco016140 Aco024439 Aco006119 Aco003696 Aco004903 Aco019871 Aco012573 Aco001018 Aco020806 Aco016437 Aco005324 Aco016966 Aco022823 Aco012821 Aco016103
Aco009330 Aco023689 Aco024663 Aco020812 Aco005802 Aco009427 Aco023861 Aco018851 Aco024139 Aco020303 Aco028950 Aco002393 Aco005112 Aco026346 Aco012009 Aco031808 Aco019458 Aco025438 Aco013469 Aco006189 Aco002809 Aco013863 Aco002407 Aco002757 Aco015281
Aco007235 Aco004934 Aco007707 Aco012454 Aco011578 Aco006123 Aco024638 Aco019826 Aco006524 Aco025316 Aco008687 Aco009421 Aco003887 Aco026445 Aco010503 Aco029937 Aco013625 Aco024965 Aco009466 Aco004214 Aco014110 Aco003315 Aco012223 Aco007501 Aco013743
Aco002457 Aco011233 Aco030256 Aco019544 Aco000814 Aco023878 Aco020429 Aco021043 Aco001055 Aco027370 Aco020038 Aco022066 Aco015512 Aco026916 Aco012094 Aco008672 Aco008024 Aco029763 Aco027571 Aco026079 Aco019370 Aco011719 Aco001357 Aco029114 Aco010266
Aco001183 Aco012716 Aco005393 Aco010291 Aco008358 Aco001463 Aco005153 Aco000479 Aco004740 Aco008999 Aco015162 Aco025780 Aco022247 Aco017826 Aco008288 Aco013294 Aco013170 Aco013079 Aco017792 Aco003767 Aco009247 Aco010911 Aco002133 Aco018623 Aco003257
Aco007680 Aco008659 Aco007518 Aco029859 Aco016785 Aco009587 Aco003491 Aco025834 Aco031856 Aco004610 Aco000751 Aco012651 Aco021975 Aco006344 Aco028510 Aco008734 Aco016159 Aco003635 Aco000978 Aco018665 Aco025435 Aco000619 Aco027610 Aco003202 Aco029963
Aco013670 Aco012593 Aco031825 Aco005312 Aco017522 Aco004693 Aco008552 Aco002358 Aco006296 Aco010499 Aco012409 Aco015608 Aco022039 Aco017276 Aco007277 Aco011885 Aco004891 Aco010012 Aco010397 Aco009668 Aco002451 Aco017733 Aco015899 Aco025799 Aco004997
Aco021382 Aco001964 Aco017134 Aco004098 Aco007818 Aco018017 Aco011818 Aco026803 Aco000992 Aco005654 Aco028158 Aco027438 Aco014311 Aco014035 Aco019012 Aco020743 Aco010297 Aco006759 Aco018653 Aco008612 Aco000407 Aco006130 Aco016510 Aco028822 Aco031682
Aco017747 Aco031683 Aco003090 Aco020565 Aco023085 Aco008246 Aco009987 Aco003999 Aco003833 Aco025777 Aco014231 Aco009394 Aco009474 Aco013220 Aco004124 Aco007326 Aco001942 Aco021635 Aco029116 Aco006948 Aco016590 Aco026675 Aco009496 Aco014355 Aco002416
Aco011729 Aco015327 Aco013976 Aco024276 Aco003769 Aco024703 Aco000697 Aco029762 Aco015840 Aco004926 Aco017352 Aco015538 Aco001722 Aco014219 Aco010224 Aco006235 Aco026689 Aco027768 Aco023369 Aco003932 Aco002656 Aco011049 Aco029558 Aco011448 Aco029441
Aco018672 Aco005837 Aco011665 Aco007283 Aco005942 Aco025692 Aco000199 Aco013186 Aco009040 Aco012031 Aco003684 Aco009787 Aco020977 Aco022775 Aco005911 Aco021515 Aco003701 Aco020820 Aco008201 Aco017753 Aco006402 Aco010311 Aco012382 Aco011605 Aco001901
Aco022383 Aco001946 Aco019556 Aco013464 Aco003903 Aco018754 Aco012371 Aco000312 Aco006802 Aco031763 Aco021705 Aco019115 Aco031867 Aco028329 Aco017044 Aco025116 Aco009933 Aco022847 Aco008570 Aco014881 Aco000639 Aco020616 Aco017830 Aco016607 Aco004570
Aco001186 Aco027889 Aco016408 Aco018840 Aco003944 Aco000846 Aco027500 Aco009223 Aco004806 Aco002139 Aco003318 Aco008778 Aco003497 Aco008568 Aco021389 Aco026643 Aco031278 Aco031159 Aco028263 Aco006177 Aco022569 Aco013544 Aco011170 Aco000163 Aco015077
Aco005609 Aco011517 Aco008183 Aco014835 Aco021064 Aco006049 Aco011507 Aco021307 Aco011674 Aco000417 Aco023599 Aco004069 Aco022206 Aco010432 Aco008968 Aco027864 Aco019520 Aco027712 Aco020067 Aco008210 Aco012035 Aco021449 Aco012794 Aco011838 Aco017979
Aco031882 Aco011235 Aco004544 Aco005291 Aco007066 Aco024562 Aco030336 Aco015820 Aco002151 Aco004491 Aco006168 Aco001360 Aco004915 Aco014831 Aco001732 Aco030199 Aco030132 Aco012615 Aco017394 Aco010018 Aco006030 Aco000938 Aco006398 Aco020075 Aco014532
Aco028812 Aco012383 Aco011523 Aco013947 Aco013250 Aco004333 Aco002658 Aco016039 Aco001115 Aco007313 Aco011344 Aco016595 Aco014783 Aco013726 Aco001325 Aco000580 Aco021558 Aco002760 Aco007016 Aco017260 Aco009667 Aco016653 Aco011960 Aco018085 Aco019523
